One subsystem of EMBL GEMs Raineyella antarctica LZ 22, a genome-scale metabolic model of Raineyella antarctica LZ 22: 22 reactions and 53 genes.
The model file names no subsystems; reactions are grouped by the subsystem or pathway that their identifiers have in BiGG, VMH, KEGG or MetaCyc, so a group may be only a fragment of its pathway.

1. Calcium transport via ABC system, EC 3.6.3.8
   ATP [cytosol] + H2O [cytosol] + Calcium [extracellular space] => ADP [cytosol] + Calcium [cytosol] + H+ [cytosol] + Phosphate [cytosol]
   Genes: WP_092613484.1

2. Cytochrome oxidase bd (ubiquinol-8: 2 protons)
   2 H+ [cytosol] + 0.5 O2 [cytosol] + Ubiquinol-8 [cytosol] => H2O [cytosol] + Ubiquinone-8 [cytosol] + 2 H+ [extracellular space]
   Genes: WP_092606564.1 and WP_092606567.1 and WP_092606570.1 and WP_092606573.1

3. Glucose dehydrogenase (ubiquinone-8 as acceptor) (periplasm)
   Ubiquinone-8 [cytosol] + D-Glucose [periplasm] + H2O [periplasm] => Ubiquinol-8 [cytosol] + D-Gluconate [periplasm] + H+ [periplasm]
   Genes: WP_092611081.1

4. L-Lactate dehydrogenase (ubiquinone), EC 1.1.2.3
   L-Lactate + Ubiquinone-8 => Pyruvate + Ubiquinol-8  (cytosol)
   Genes: WP_092609885.1 and WP_092609887.1 and WP_092609890.1

5. Pyruvate oxidase
   H2O + Pyruvate + Ubiquinone-8 => Acetate + CO2 + Ubiquinol-8  (cytosol)
   Genes: WP_092606679.1

6. NADH2r
   H+ + NADH + Ubiquinone => NAD+ + Ubiquinol  (cytosol)
   Genes: WP_092606621.1 and WP_092607232.1 and WP_092607235.1 and WP_092607238.1 and WP_092607241.1 and WP_092607244.1 and WP_092607247.1 and WP_092607253.1 and WP_092607256.1 and WP_092607259.1 and WP_092607262.1 and WP_092607265.1 and WP_092607268.1 and WP_092608217.1

7. NADH dehydrogenase (ubiquinone-8 )
   H+ + NADH + Ubiquinone-8 => NAD+ + Ubiquinol-8  (cytosol)
   Genes: WP_092605316.1 or WP_092611048.1 or (WP_092606621.1 and WP_092607232.1 and WP_092607235.1 and WP_092607238.1 and WP_092607241.1 and WP_092607244.1 and WP_092607247.1 and WP_092607253.1 and WP_092607256.1 and WP_092607259.1 and WP_092607262.1 and WP_092607265.1 and WP_092607268.1 and WP_092608217.1)

8. NADPH Quinone Reductase (Ubiquinone-8)
   H+ + NADPH + Ubiquinone-8 => NADP+ + Ubiquinol-8  (cytosol)
   Genes: WP_092607921.1 or WP_092608475.1

9. NAD transhydrogenase, EC 1.6.1.3
   NAD+ + NADPH => NADH + NADP+  (cytosol)
   Genes: WP_092612078.1 or (WP_092605469.1 and WP_092605471.1)

10. Nitrate reductase (Ubiquinol-8)
   2 H+ [cytosol] + Nitrate [cytosol] + Ubiquinol-8 [cytosol] => H2O [cytosol] + Nitrite [cytosol] + Ubiquinone-8 [cytosol] + 2 H+ [extracellular space]
   Genes: WP_092613309.1 and WP_092613312.1 and WP_092613315.1 and WP_092613318.1

11. Nitrite Reductase (NADH), EC 1.7.1.4
   5 H+ + 3 NADH + Nitrite => 2 H2O + 3 NAD+ + Ammonium  (cytosol)
   Genes: (WP_092607539.1 and WP_092613114.1) or (WP_092607548.1 and WP_092607551.1 and WP_092608530.1)

12. QRr
   H+ + NADPH + Ubiquinone => NADP+ + Ubiquinol  (cytosol)
   Genes: WP_092607592.1

13. NAD(P) transhydrogenase, EC 1.6.1.1
   NADH [cytosol] + NADP+ [cytosol] + 2 H+ [extracellular space] => 2 H+ [cytosol] + NAD+ [cytosol] + NADPH [cytosol]
   Genes: WP_092605469.1 and WP_092605471.1

14. NAD(P) transhydrogenase (periplasm), EC 1.6.1.1
   NADH [cytosol] + NADP+ [cytosol] + 2 H+ [periplasm] => 2 H+ [cytosol] + NAD+ [cytosol] + NADPH [cytosol]
   Genes: WP_092605469.1 and WP_092605471.1

15. Thioredoxin reductase (NADPH), EC 1.8.1.9
   H+ + NADPH + Oxidized thioredoxin => NADP+ + Reduced thioredoxin  (cytosol)
   Genes: WP_092606397.1 or WP_092607374.1 or WP_092608047.1 or WP_092611089.1 or WP_092613007.1

16. CYO1a
   2 H+ [cytosol] + 2 Ferricytochrome c [cytosol] + Ubiquinol [cytosol] => 2 H+ [extracellular space] + 2 Ferrocytochrome c C42H53FeN8O6S2 [cytosol] + Ubiquinone [cytosol]
   Genes: WP_092605795.1 and WP_092606031.1 and WP_092606033.1

17. CYO1b
   0.5 O2 + 2 Ferrocytochrome c C42H53FeN8O6S2 => H2O + 2 Ferricytochrome c  (cytosol)
   Genes: WP_092605788.1 and WP_092605790.1 and WP_092605797.1 and WP_092606063.1

18. L-Lactate dehydrogenase (menaquinone), EC 1.1.2.3
   L-Lactate + Menaquinone 8 => Menaquinol 8 + Pyruvate  (cytosol)
   Genes: WP_092609885.1 and WP_092609887.1 and WP_092609890.1

19. Nitrate reductase (Menaquinol-8)
   2 H+ [cytosol] + Menaquinol 8 [cytosol] + Nitrate [cytosol] => H2O [cytosol] + Menaquinone 8 [cytosol] + Nitrite [cytosol] + 2 H+ [extracellular space]
   Genes: WP_092613309.1 and WP_092613312.1 and WP_092613315.1 and WP_092613318.1

20. NADH dehydrogenase (menaquinone-8 & 0 protons)
   H+ + Menaquinone 8 + NADH => Menaquinol 8 + NAD+  (cytosol)
   Genes: WP_092605316.1 or WP_092611048.1 or (WP_092606621.1 and WP_092607232.1 and WP_092607235.1 and WP_092607238.1 and WP_092607241.1 and WP_092607244.1 and WP_092607247.1 and WP_092607253.1 and WP_092607256.1 and WP_092607259.1 and WP_092607262.1 and WP_092607265.1 and WP_092607268.1 and WP_092608217.1)

21. NADH dehydrogenase (demethylmenaquinone-8 & 0 protons)
   2-Demethylmenaquinone 8 + H+ + NADH => 2-Demethylmenaquinol 8 + NAD+  (cytosol)
   Genes: WP_092605316.1 or WP_092611048.1 or (WP_092606621.1 and WP_092607232.1 and WP_092607235.1 and WP_092607238.1 and WP_092607241.1 and WP_092607244.1 and WP_092607247.1 and WP_092607253.1 and WP_092607256.1 and WP_092607259.1 and WP_092607262.1 and WP_092607265.1 and WP_092607268.1 and WP_092608217.1)

22. Trimethylamine N-oxide reductase (demethylmenaquinol 8)
   2-Demethylmenaquinol 8 [cytosol] + H+ [extracellular space] + Trimethylamine N-oxide [extracellular space] => 2-Demethylmenaquinone 8 [cytosol] + H2O [extracellular space] + Trimethylamine [extracellular space]

Genes: WP_092613484.1, WP_092605795.1, WP_092606031.1, WP_092606033.1, WP_092605788.1, WP_092605790.1, WP_092605797.1, WP_092606063.1, WP_092606564.1, WP_092606567.1, WP_092606570.1, WP_092606573.1, WP_092611081.1, WP_092609885.1, WP_092609887.1, WP_092609890.1, WP_092605316.1, WP_092611048.1, WP_092606621.1, WP_092607232.1, WP_092607235.1, WP_092607238.1, WP_092607241.1, WP_092607244.1, WP_092607247.1, WP_092607253.1, WP_092607256.1, WP_092607259.1, WP_092607262.1, WP_092607265.1, WP_092607268.1, WP_092608217.1, WP_092607921.1, WP_092608475.1, WP_092612078.1, WP_092605469.1, WP_092605471.1, WP_092613309.1, WP_092613312.1, WP_092613315.1, WP_092613318.1, WP_092607539.1, WP_092613114.1, WP_092607548.1, WP_092607551.1, WP_092608530.1, WP_092606679.1, WP_092607592.1, WP_092606397.1, WP_092607374.1, WP_092608047.1, WP_092611089.1, WP_092613007.1

Subsystem: Oxidative Phosphorylation